D-glycero-D-manno-heptose 7-phosphate biosynthesis in Crocosphaera watsonii WH 8501

Class: Carbohydrate biosynthesis. Proteins placed by automatic annotation (unreviewed entries).

Sub-pathway: D-glycero-alpha-D-manno-heptose 7-phosphate and D-glycero-beta-D-manno-heptose 7-phosphate from sedoheptulose 7-phosphate
Step 1 of 1: D-sedoheptulose-7-phosphate isomerase (EC 5.3.1.28). Genes: gmhA (CwatDRAFT_4903, Q4C735)
  2 D-sedoheptulose 7-phosphate = D-glycero-alpha-D-manno-heptose 7-phosphate + D-glycero-beta-D-manno-heptose 7-phosphate [RHEA:27489]
